Valine, leucine, and isoleucine metabolism in Inquilinus limosus
Subsystem of EMBL GEMs Inquilinus limosus, a genome-scale metabolic model of Inquilinus limosus. It holds 19 reactions and 30 genes.
The model file names no subsystems; reactions are grouped by the subsystem or pathway that their identifiers have in BiGG, VMH, KEGG or MetaCyc, so a group may be only a fragment of its pathway.

1. 3-hydroxyisobutyryl-CoA hydrolase (3HBCOAHL), EC 3.1.2.4
   H2O + (S)-3-Hydroxyisobutyryl-CoA -> CoA + H+ + 3-Hydroxy-2-methylpropanoate  (cytosol)
   Genes: WP_088154413.1

2. 3-hydroxyisobutyrate dehydrogenase (HIBDkt), EC 1.1.1.35
   NAD+ + 3-Hydroxy-2-methylpropanoate -> H+ + NADH + (S)-Methylmalonate semialdehyde  (cytosol)
   Genes: WP_088151165.1

3. Acetolactate synthase (ACLS), EC 2.2.1.6
   H+ + 2 Pyruvate -> (S)-2-Acetolactate + CO2  (cytosol)
   Genes: WP_088156919.1 or (WP_088152577.1 and WP_088152578.1)

4. Ketol-acid reductoisomerase (2,3-dihydroxy-3-methylbutanoate) (KARA1), EC 1.1.1.86
   (R)-2,3-Dihydroxy-3-methylbutanoate + NADP+ <-> (S)-2-Acetolactate + H+ + NADPH  (cytosol)
   Genes: WP_088152576.1

5. Acyl CoA dehydrogenase  isobutyryl CoA (ACOADH2), EC 1.3.99.2
   O2 + 2 Isobutyryl-CoA -> 2 H2O + 2 2-Methylprop-2-enoyl-CoA  (cytosol)
   Genes: WP_088150704.1 or WP_088151725.1

6. Dihydroxy-acid dehydratase (2,3-dihydroxy-3-methylbutanoate) (DHAD1), EC 4.2.1.9
   (R)-2,3-Dihydroxy-3-methylbutanoate -> 3-Methyl-2-oxobutanoate + H2O  (cytosol)
   Genes: WP_088150684.1 or WP_088153234.1 or WP_088153524.1 or WP_088153889.1

7. 2-isopropylmalate synthase (IPPS), EC 2.3.3.13
   3-Methyl-2-oxobutanoate + Acetyl-CoA + H2O -> 3-Carboxy-3-hydroxy-4-methylpentanoate + CoA + H+  (cytosol)
   Genes: WP_088150968.1 or WP_088151800.1 or WP_088153013.1

8. 2-isopropylmalate hydratase (IPPMIb), EC 4.2.1.33
   2-Isopropylmaleate + H2O <-> 3-Carboxy-3-hydroxy-4-methylpentanoate  (cytosol)
   Genes: WP_088152622.1 or (WP_088149543.1 and WP_088149549.1) or (WP_088149543.1 and WP_088152622.1) or (WP_088152622.1 and WP_088157159.1)

9. Valine transaminase (VALTA), EC 2.6.1.6
   2-Oxoglutarate + L-Valine <-> 3-Methyl-2-oxobutanoate + L-Glutamate  (cytosol)
   Genes: WP_088149745.1 or WP_088150082.1 or WP_088153747.1

10. Isoleucine transaminase (ILETA), EC 2.6.1.42
   2-Oxoglutarate + L-Isoleucine <-> (S)-3-Methyl-2-oxopentanoate + L-Glutamate  (cytosol)
   Genes: WP_088149745.1 or WP_088150082.1 or WP_088153747.1

11. Leucine transaminase (LEUTA), EC 2.6.1.67
   2-Oxoglutarate + L-Leucine <-> 4-Methyl-2-oxopentanoate + L-Glutamate  (cytosol)
   Genes: WP_088149745.1 or WP_088153747.1

12. Leucine transaminase (irreversible) (LEUTAi), EC 2.6.1.67
   4-Methyl-2-oxopentanoate + L-Glutamate -> 2-Oxoglutarate + L-Leucine  (cytosol)
   Genes: WP_088150082.1 or WP_088153747.1

13. 3-isopropylmalate dehydrogenase (IPMD), EC 1.1.1.85
   3-Carboxy-2-hydroxy-4-methylpentanoate + NAD+ -> 3-Carboxy-4-methyl-2-oxopentanoate + H+ + NADH  (cytosol)
   Genes: WP_088149551.1 or WP_088157161.1

14. 2-Oxo-4-methyl-3-carboxypentanoate decarboxylation (OMCDC), EC 1.1.1.85
   3-Carboxy-4-methyl-2-oxopentanoate + H+ -> 4-Methyl-2-oxopentanoate + CO2  (cytosol)
   Genes: none (spontaneous)

15. 3-isopropylmalate dehydratase (IPPMIa), EC 4.2.1.33
   3-Carboxy-2-hydroxy-4-methylpentanoate <-> 2-Isopropylmaleate + H2O  (cytosol)
   Genes: WP_088152622.1 or (WP_088149543.1 and WP_088149549.1) or (WP_088149543.1 and WP_088152622.1) or (WP_088152622.1 and WP_088157159.1)

16. L-threonine deaminase (THRD_L), EC 4.3.1.19
   L-Threonine -> 2-Oxobutanoate + Ammonium  (cytosol)
   Genes: WP_088150525.1 or WP_088150616.1 or WP_088150718.1 or WP_088151554.1 or WP_088155018.1 or WP_088157492.1

17. 2-aceto-2-hydroxybutanoate synthase (ACHBS), EC 2.2.1.6
   2-Oxobutanoate + H+ + Pyruvate -> (S)-2-Aceto-2-hydroxybutanoate + CO2  (cytosol)
   Genes: WP_088156919.1 or (WP_088152577.1 and WP_088152578.1)

18. Ketol-acid reductoisomerase (2-Acetolactate) (KARA2), EC 1.1.1.86
   (S)-2-Aceto-2-hydroxybutanoate + H+ + NADPH <-> (R)-2,3-Dihydroxy-3-methylpentanoate + NADP+  (cytosol)
   Genes: WP_088152576.1

19. Dihydroxy-acid dehydratase (2,3-dihydroxy-3-methylpentanoate) (DHAD2), EC 4.2.1.9
   (R)-2,3-Dihydroxy-3-methylpentanoate -> (S)-3-Methyl-2-oxopentanoate + H2O  (cytosol)
   Genes: WP_088150684.1 or WP_088153234.1 or WP_088153524.1 or WP_088153889.1